Organism: Coffea canephora. Proteins placed by automatic annotation (unreviewed entries).

Member: 15-cis-phytoene desaturase (EC 1.3.5.5). Genes: PDS (Q06ZW7), GSCOC_T00021672001 (A0A068TQY7)
  2 a plastoquinone + 15-cis-phytoene = 9,9',15-tri-cis-zeta-carotene + 2 a plastoquinol [RHEA:30287]
Member: 9,9'-di-cis-zeta-carotene desaturase (EC 1.3.5.6). Genes: GSCOC_T00027499001 (A0A068UJ93)
  9,9'-di-cis-zeta-carotene + 2 a quinone = 7,7',9,9'-tetra-cis-lycopene + 2 a quinol [RHEA:30955]
Member: prolycopene isomerase (EC 5.2.1.13). Genes: GSCOC_T00031321001 (A0A068UQ48)
  7,7',9,9'-tetra-cis-lycopene = all-trans-lycopene [RHEA:30971]

Pathway: lycopene biosynthesis (carotenoid biosynthesis) in Coffea canephora.
